Pathway: Selenocompound metabolism - Xenorhabdus sp. TH1
KEGG pathway xet00450
Organism: Xenorhabdus sp. TH1 (Prokaryotes > Bacteria > Enterobacteria > Xenorhabdus)
The steps and any description are KEGG's general ones. This genome's genes are matched to them by orthology.
Only part of this genome's gene assignments is listed here.
Class: Metabolism > Metabolism of other amino acids

Reactions
  Hydrogen selenide => Selenophosphoric acid. ATP + Hydrogen selenide + H2O <=> AMP + Selenophosphoric acid + Orthophosphate (R03595, EC 2.7.9.3). Catalysed by selenide, water dikinase: selD (WDV74_09220).
  L-Seryl-tRNA(Sec) + Selenophosphoric acid => L-Selenocysteinyl-tRNA(Sec). L-Seryl-tRNA(Sec) + Selenophosphoric acid <=> L-Selenocysteinyl-tRNA(Sec) + Orthophosphate (R08219, EC 2.9.1.1). Catalysed by L-seryl-tRNA(Ser) seleniumtransferase: selA (WDV74_16450).
  Selenate => Adenylyl selenate. ATP + Selenate <=> Diphosphate + Adenylyl selenate (R04929, EC 2.7.7.4). Catalysed by sulfate adenylyltransferase subunit 1: cysN (WDV74_03235); sulfate adenylyltransferase subunit 2: cysD (WDV74_03230).
  Se-Methyl-L-selenocysteine => Methaneselenol. Se-Methyl-L-selenocysteine + H2O <=> Pyruvate + Ammonia + Methaneselenol (R09366, EC 4.4.1.1). Catalysed by cystathionine gamma-lyase: WDV74_03685.
  L-Selenocysteine => L-Selenocystathionine. O-Phosphorylhomoserine + L-Selenocysteine <=> L-Selenocystathionine + Orthophosphate (R04944, EC 2.5.1.48). Catalysed by cystathionine gamma-synthase: metB (WDV74_15975).
  L-Selenocystathionine => Selenohomocysteine. L-Selenocystathionine + H2O <=> Selenohomocysteine + Ammonia + Pyruvate (R04941, EC 4.4.1.13). Catalysed by cysteine-S-conjugate beta-lyase: metC (WDV74_13570); cysteine-S-conjugate beta-lyase: WDV74_13330.
  Selenohomocysteine => L-Selenomethionine. Selenohomocysteine + 5-Methyltetrahydropteroyltri-L-glutamate <=> L-Selenomethionine + Tetrahydropteroyltri-L-glutamate (R09365, EC 2.1.1.14). Catalysed by 5-methyltetrahydropteroyltriglutamate--homocysteine methyltransferase: metE (WDV74_03050).
  L-Selenomethionine => Methaneselenol. L-Selenomethionine + H2O <=> Methaneselenol + Ammonia + 2-Oxobutanoate (R04770, EC 4.4.1.1). Catalysed by cystathionine gamma-lyase: WDV74_03685.
  L-Selenocysteine => L-Selenocystathionine. O-Succinyl-L-homoserine + L-Selenocysteine <=> L-Selenocystathionine + Succinate (R04946, EC 2.5.1.48). Catalysed by cystathionine gamma-synthase: metB.
  Selenite => Hydrogen selenide. Hydrogen selenide + 3 NADP+ + 3 H2O <=> Selenite + 3 NADPH + 5 H+ (R03596, EC 1.8.1.9). Catalysed by thioredoxin reductase (NADPH): trxB (WDV74_10640).
  Methylselenic acid => Methaneselenol. 2 NADPH + 2 H+ + Methylselenic acid <=> 2 NADP+ + 2 H2O + Methaneselenol (R09372, EC 1.8.1.9). Catalysed by thioredoxin reductase (NADPH): trxB.
